MapMan bin: Cell wall organisation > hemicellulose > arabinogalactan
Species: Capsicum annuum
Database: MapMan bin assignment (PLAZA 5.0)
Identifier: 21.2.5
Parent bin: Cell wall organisation > hemicellulose
Child terms with annotated genes: Cell wall organisation > hemicellulose > arabinogalactan > biosynthesis (17); Cell wall organisation > hemicellulose > arabinogalactan > modification (3)

Cell wall organisation > hemicellulose > arabinogalactan > biosynthesis (17):
- CAN.G1119.11
- CAN.G1146.2
- CAN.G1313.5
- CAN.G1370.1
- CAN.G162.13
- CAN.G1740.1
- CAN.G1946.1
- CAN.G206.100
- CAN.G225.12
- CAN.G255.9
- CAN.G337.141
- CAN.G566.62
- CAN.G567.109
- CAN.G621.3
- CAN.G80.47
- CAN.G832.2
- CAN.G919.22

Cell wall organisation > hemicellulose > arabinogalactan > modification (3):
CAN.G1075.38, CAN.G278.15, CAN.G322.85
